GMP biosynthesis in Phainopepla nitens

Class: Purine metabolism. Proteins placed by automatic annotation (unreviewed entries).

Sub-pathway: GMP from XMP (L-Gln route)
Step 1 of 1: GMP synthase (glutamine-hydrolyzing) (EC 6.3.5.2). Genes: Gmps (PHANIT_R09801, A0A7L1UET1)
  XMP + L-glutamine + ATP + H2O = GMP + L-glutamate + AMP + diphosphate + 2 H(+) [RHEA:11680]
